# Galactose metabolism - Bacteroides stercoris
KEGG pathway bste00052
Organism: Bacteroides stercoris (Prokaryotes > Bacteria > Bacteroidota > Bacteroides)
The steps and any description are KEGG's general ones. This genome's genes are matched to them by orthology.
Class: Metabolism > Carbohydrate metabolism

[UDP-Galf biosynthesis, UDP-Glc => UDP-Galf (module M01004, complete in this genome)]
Step 1: UDP-glucose <=> UDP-alpha-D-galactose (R00291, EC 5.1.3.2). Catalysed by UDP-glucose 4-epimerase: galE (K6V31_02235).
Step 2: UDP-alpha-D-galactose <=> UDP-alpha-D-galactofuranose (R00505, EC 5.4.99.9). Catalysed by UDP-galactopyranose mutase: glf (K6V31_11340).

[Galactose degradation, Leloir pathway, galactose => alpha-D-glucose-1P (module M00632, partly present)]
Step 1: D-Galactose <=> alpha-D-Galactose (R10619, EC 5.1.3.3). Catalysed by aldose 1-epimerase: K6V31_00360.
Step 2: alpha-D-Galactose => alpha-D-Galactose 1-phosphate. ATP + alpha-D-Galactose <=> ADP + alpha-D-Galactose 1-phosphate (R01092, EC 2.7.1.6). Catalysed by galactokinase: galK (K6V31_00350).
Step 3: alpha-D-Galactose 1-phosphate + UDP-glucose <=> UDP-alpha-D-galactose + D-Glucose 1-phosphate. Reaction R00955. No gene is listed for this step.
Step 4: UDP-alpha-D-galactose <=> UDP-glucose. Reaction R00291 (galE), as in step 1 of module M01004.

[Further reactions]
- D-Tagatose 6-phosphate <=> D-Tagatose 1,6-bisphosphate. D-Tagatose 6-phosphate + ATP <=> D-Tagatose 1,6-bisphosphate + ADP (R03236, EC 2.7.1.11). Catalysed by 6-phosphofructokinase 1: pfkA (K6V31_07395); ATP-dependent phosphofructokinase / diphosphate-dependent phosphofructokinase: K6V31_11260.
- D-Tagatose 6-phosphate <=> D-Tagatose 1,6-bisphosphate. CTP + D-Tagatose 6-phosphate <=> CDP + D-Tagatose 1,6-bisphosphate (R03237, EC 2.7.1.11). Catalysed by 6-phosphofructokinase 1: pfkA.
- D-Tagatose 6-phosphate <=> D-Tagatose 1,6-bisphosphate. UTP + D-Tagatose 6-phosphate <=> UDP + D-Tagatose 1,6-bisphosphate (R03238, EC 2.7.1.11). Catalysed by 6-phosphofructokinase 1: pfkA.
- D-Tagatose 6-phosphate <=> D-Tagatose 1,6-bisphosphate. ITP + D-Tagatose 6-phosphate <=> IDP + D-Tagatose 1,6-bisphosphate (R03239, EC 2.7.1.11). Catalysed by 6-phosphofructokinase 1: pfkA.
- Galactitol => Galactitol 1-phosphate. Galactitol + Protein N(pi)-phospho-L-histidine <=> Galactitol 1-phosphate + Protein histidine (R05570, EC 2.7.1.200). Catalysed by galactitol PTS system EIIC component: K6V31_08025.
- Lactose => alpha-D-Glucose + D-Galactose. Lactose + H2O <=> alpha-D-Glucose + D-Galactose (R01678, EC 3.2.1.23). Catalysed by beta-galactosidase: K6V31_01260, K6V31_04305, K6V31_10510, K6V31_14355, K6V31_15625, K6V31_15785.
- alpha-D-Glucose <=> alpha-D-Glucose 6-phosphate. ATP + alpha-D-Glucose <=> ADP + alpha-D-Glucose 6-phosphate (R01786, EC 2.7.1.2). Catalysed by glucokinase: K6V31_10175, K6V31_12420, K6V31_14005, K6V31_14210.
- Galactan => D-Galactose. Galactan + H2O <=> D-Galactose + Galactan (R01105, EC 3.2.1.23). Catalysed by beta-galactosidase: K6V31_01260, K6V31_04305, K6V31_10510, K6V31_14355, K6V31_15625, K6V31_15785.
- Sucrose => D-Glucose + D-Fructose. Sucrose + H2O <=> D-Fructose + D-Glucose (R00801, EC 3.2.1.20). Catalysed by alpha-glucosidase: K6V31_14800.
- D-Glucose 1-phosphate <=> alpha-D-Glucose 6-phosphate (R00959, EC 5.4.2.2). Catalysed by phosphoglucomutase: K6V31_04325.

[Modules complete in this genome]
- UDP-Galf biosynthesis, UDP-Glc => UDP-Galf (M01004)
